UMP biosynthesis via de novo pathway in Caldithrix abyssi DSM 13497

Class: Pyrimidine metabolism. Proteins placed by automatic annotation (unreviewed entries).

Sub-pathway: (S)-dihydroorotate from bicarbonate
Step 1 of 3: carbamoyl-phosphate synthase (glutamine-hydrolyzing) (EC 6.3.5.5); glutaminase (EC 3.5.1.2). Genes: carA (Calab_1289, H1XYP5)
  hydrogencarbonate + L-glutamine + 2 ATP + H2O = carbamoyl phosphate + L-glutamate + 2 ADP + phosphate + 2 H(+) [RHEA:18633]
  L-glutamine + H2O = L-glutamate + NH4(+) [RHEA:15889]
Step 2 of 3: aspartate carbamoyltransferase (EC 2.1.3.2). Genes: pyrB (Calab_0359, H1XQB8)
  carbamoyl phosphate + L-aspartate = N-carbamoyl-L-aspartate + phosphate + H(+) [RHEA:20013]

Sub-pathway: UMP from orotate
Step 1 of 2: orotate phosphoribosyltransferase (EC 2.4.2.10). Genes: pyrE (Calab_0361, H1XQC0)
  orotidine 5'-phosphate + diphosphate = orotate + 5-phospho-alpha-D-ribose 1-diphosphate [RHEA:10380]

Not placed at a step:
Member. Genes: pyrD (Calab_0357, H1XQB6)
  (S)-dihydroorotate + A = orotate + AH2 [RHEA:18073]
Other members. Genes: Calab_1546 (H1XQM0)
